Pathway: O-Antigen nucleotide sugar biosynthesis - Flavobacterium galactosidilyticum
KEGG pathway fgc00541
Organism: Flavobacterium galactosidilyticum (Prokaryotes > Bacteria > Bacteroidota > Flavobacterium)
Projected from a reference pathway through KEGG orthologs, so not all of it need apply to this organism.
Class: Metabolism > Glycan biosynthesis and metabolism

CMP-KDO biosynthesis, ribulose-5P => CMP-KDO (module M00063, complete in this genome):
1) D-Ribulose 5-phosphate <=> D-Arabinose 5-phosphate. D-Arabinose 5-phosphate <=> D-Ribulose 5-phosphate (R01530, EC 5.3.1.13). Catalysed by arabinose-5-phosphate isomerase: LNP27_07200.
2) D-Arabinose 5-phosphate => 3-Deoxy-D-manno-octulosonate 8-phosphate. 3-Deoxy-D-manno-octulosonate 8-phosphate + Orthophosphate <=> Phosphoenolpyruvate + D-Arabinose 5-phosphate + H2O (R03254, EC 2.5.1.55). Catalysed by 2-dehydro-3-deoxyphosphooctonate aldolase (KDO 8-P synthase): kdsA (LNP27_12675).
3) 3-Deoxy-D-manno-octulosonate 8-phosphate => 3-Deoxy-D-manno-octulosonate. 3-Deoxy-D-manno-octulosonate 8-phosphate + H2O <=> 3-Deoxy-D-manno-octulosonate + Orthophosphate (R03350, EC 3.1.3.45). Catalysed by 3-deoxy-D-manno-octulosonate 8-phosphate phosphatase (KDO 8-P phosphatase): LNP27_10310.
4) 3-Deoxy-D-manno-octulosonate => CMP-3-deoxy-D-manno-octulosonate. CTP + 3-Deoxy-D-manno-octulosonate <=> Diphosphate + CMP-3-deoxy-D-manno-octulosonate (R03351, EC 2.7.7.38). Catalysed by 3-deoxy-manno-octulosonate cytidylyltransferase (CMP-KDO synthetase): kdsB (LNP27_11360).

dTDP-L-Rha biosynthesis, Glc-1P => dTDP-L-Rha (module M00793, complete in this genome):
1) D-Glucose 1-phosphate => dTDP-glucose. dTTP + D-Glucose 1-phosphate <=> Diphosphate + dTDP-glucose (R02328, EC 2.7.7.24). Catalysed by glucose-1-phosphate thymidylyltransferase: rfbA (LNP27_00735), LNP27_03665, LNP27_14660.
2) dTDP-glucose => dTDP-4-oxo-6-deoxy-D-glucose. dTDP-glucose <=> dTDP-4-oxo-6-deoxy-D-glucose + H2O (R06513, EC 4.2.1.46). Catalysed by dTDP-glucose 4,6-dehydratase: rfbB (LNP27_00740), LNP27_03805.
3) dTDP-4-oxo-6-deoxy-D-glucose <=> dTDP-4-dehydro-beta-L-rhamnose (R06514, EC 5.1.3.13). Catalysed by dTDP-4-dehydrorhamnose 3,5-epimerase: rfbC (LNP27_01115).
4) dTDP-4-dehydro-beta-L-rhamnose => dTDP-L-rhamnose. dTDP-L-rhamnose + NADP+ <=> dTDP-4-dehydro-beta-L-rhamnose + NADPH + H+ (R02777, EC 1.1.1.133). Catalysed by dTDP-4-dehydrorhamnose reductase: rfbD (LNP27_00750).

UDP-L-FucNAc biosynthesis, UDP-GlcNAc => UDP-L-FucNAc (module M00923, complete in this genome):
1) UDP-N-acetyl-alpha-D-glucosamine => UDP-2-acetamido-2,6-dideoxy-beta-L-arabino-hexos-4-ulose. UDP-N-acetyl-alpha-D-glucosamine <=> UDP-2-acetamido-2,6-dideoxy-beta-L-arabino-hexos-4-ulose + H2O (R09697, EC 4.2.1.115). Catalysed by UDP-N-acetylglucosamine 4,6-dehydratase: LNP27_01205.
2) UDP-2-acetamido-2,6-dideoxy-beta-L-arabino-hexos-4-ulose <=> UDP-2-acetamido-2,6-dideoxy-beta-L-lyxo-4-hexulose (R12553, EC 1.1.1.367). Catalysed by UDP-2-acetamido-2,6-beta-L-arabino-hexul-4-ose reductase: LNP27_01195.
3) UDP-2-acetamido-2,6-dideoxy-beta-L-lyxo-4-hexulose => UDP-2-acetamido-2,6-dideoxy-beta-L-talose. UDP-2-acetamido-2,6-dideoxy-beta-L-lyxo-4-hexulose + NADPH + H+ <=> UDP-2-acetamido-2,6-dideoxy-beta-L-talose + NADP+ (R12552, EC 1.1.1.367). Catalysed by UDP-2-acetamido-2,6-beta-L-arabino-hexul-4-ose reductase: LNP27_01195.
4) UDP-2-acetamido-2,6-dideoxy-beta-L-talose <=> UDP-N-acetyl-beta-L-fucosamine (R10676, EC 5.1.3.28). Catalysed by UDP-N-acetyl-L-fucosamine synthase: wecB (LNP27_01190).

UDP-GalNAcA biosynthesis, UDP-GlcNAc => UDP-GalNAcA (module M01036, complete in this genome):
1) UDP-N-acetyl-alpha-D-glucosamine => UDP-N-acetyl-2-amino-2-deoxy-D-glucuronate. UDP-N-acetyl-alpha-D-glucosamine + 2 NAD+ + H2O <=> UDP-N-acetyl-2-amino-2-deoxy-D-glucuronate + 2 NADH + 2 H+ (R00421, EC 1.1.1.136). Catalysed by UDP-N-acetyl-D-glucosamine/UDP-N-acetyl-D-galactosamine dehydrogenase: LNP27_01260.
2) UDP-N-acetyl-2-amino-2-deoxy-D-glucuronate <=> UDP-N-acetyl-D-galactosaminuronic acid (R08706, EC 5.1.3.45). Catalysed by UDP-N-acetylglucosamine/UDP-N-acetyl-alpha-D-glucosaminouronate 4-epimerase: LNP27_01265.
3) From the substrate of step 1: UDP-N-acetyl-alpha-D-glucosamine <=> UDP-N-acetyl-D-galactosamine (R00418, EC 5.1.3.7). Catalysed by UDP-N-acetylglucosamine/UDP-N-acetyl-alpha-D-glucosaminouronate 4-epimerase: LNP27_01265.
4) UDP-N-acetyl-D-galactosamine => UDP-N-acetyl-D-galactosaminuronic acid. UDP-N-acetyl-D-galactosamine + 2 NAD+ + H2O <=> UDP-N-acetyl-D-galactosaminuronic acid + 2 NADH + 2 H+ (R06894, EC 1.1.1.-). Catalysed by UDP-N-acetyl-D-glucosamine/UDP-N-acetyl-D-galactosamine dehydrogenase: LNP27_01260.

GDP-L-Fuc biosynthesis, GDP-Man => GDP-L-Fuc (module M01016, complete in this genome):
1) GDP-mannose => GDP-4-dehydro-6-deoxy-D-mannose. GDP-mannose <=> GDP-4-dehydro-6-deoxy-D-mannose + H2O (R00888, EC 4.2.1.47). Catalysed by GDPmannose 4,6-dehydratase: gmd (LNP27_01275).
2) GDP-4-dehydro-6-deoxy-D-mannose => GDP-L-fucose. GDP-L-fucose + NADP+ <=> GDP-4-dehydro-6-deoxy-D-mannose + NADPH + H+ (R05692, EC 1.1.1.271). Catalysed by GDP-L-fucose synthase: LNP27_01280.

Further reactions:
* UDP-glucose => UDP-glucuronate. UDP-glucose + H2O + 2 NAD+ <=> UDP-glucuronate + 2 NADH + 2 H+ (R00286, EC 1.1.1.22). Catalysed by UDPglucose 6-dehydrogenase: LNP27_01295.
* UDP-2-acetamido-2-deoxy-alpha-D-ribo-hex-3-uluronate => UDP-2-acetamido-3-amino-2,3-dideoxy-alpha-D-glucuronate. UDP-2-acetamido-2-deoxy-alpha-D-ribo-hex-3-uluronate + L-Glutamate <=> UDP-2-acetamido-3-amino-2,3-dideoxy-alpha-D-glucuronate + 2-Oxoglutarate (R10141, EC 2.6.1.98). Catalysed by UDP-2-acetamido-2-deoxy-ribo-hexuluronate aminotransferase: LNP27_06270.
* UDP-N-acetyl-alpha-D-glucosamine <=> UDP-N-acetyl-D-mannosamine (R00420, EC 5.1.3.14). Catalysed by UDP-N-acetylglucosamine 2-epimerase (non-hydrolysing): wecB (LNP27_03790).
* D-Mannose 1-phosphate <=> GDP-mannose. GTP + D-Mannose 1-phosphate <=> Diphosphate + GDP-mannose (R00885, EC 2.7.7.13). Catalysed by mannose-1-phosphate guanylyltransferase: LNP27_01285.
* N-Acetylneuraminate => N-Acetyl-D-mannosamine. N-Acetylneuraminate <=> N-Acetyl-D-mannosamine + Pyruvate (R01811, EC 4.1.3.3). Catalysed by N-acetylneuraminate lyase: LNP27_11230.

Modules complete in this genome:
* CMP-KDO biosynthesis, ribulose-5P => CMP-KDO (M00063)
* dTDP-L-Rha biosynthesis, Glc-1P => dTDP-L-Rha (M00793)
* UDP-L-FucNAc biosynthesis, UDP-GlcNAc => UDP-L-FucNAc (M00923)
* GDP-L-Fuc biosynthesis, GDP-Man => GDP-L-Fuc (M01016)
* UDP-GalNAcA biosynthesis, UDP-GlcNAc => UDP-GalNAcA (M01036)
